L-leucine biosynthesis in Halobacillus faecis

Class: Amino-acid biosynthesis. Proteins placed by automatic annotation (unreviewed entries).

Sub-pathway: L-leucine from 3-methyl-2-oxobutanoate
Step 1 of 4: 2-isopropylmalate synthase (EC 2.3.3.13). Genes: leuA (HFA01_10850, A0A511WRG2)
  3-methyl-2-oxobutanoate + acetyl-CoA + H2O = (2S)-2-isopropylmalate + CoA + H(+) [RHEA:21524]
Step 2 of 4: 3-isopropylmalate dehydratase (EC 4.2.1.33). Genes: leuD (HFA01_10820, A0A511WNV1), leuC (HFA01_10830, A0A511WQW6)
  (2R,3S)-3-isopropylmalate = (2S)-2-isopropylmalate [RHEA:32287]
Step 3 of 4: 3-isopropylmalate dehydrogenase (EC 1.1.1.85). Genes: leuB (HFA01_10840, A0A511WU28)
  (2R,3S)-3-isopropylmalate + NAD(+) = 4-methyl-2-oxopentanoate + CO2 + NADH [RHEA:32271]
Step 4 of 4: branched-chain-amino-acid transaminase (EC 2.6.1.42). Genes: ilvE (HFA01_10890, A0A511WP52), ilvK (HFA01_14750, A0A511WSJ2)
  L-valine + 2-oxoglutarate = 3-methyl-2-oxobutanoate + L-glutamate [RHEA:24813]
  L-isoleucine + 2-oxoglutarate = (S)-3-methyl-2-oxopentanoate + L-glutamate [RHEA:24801]
  L-leucine + 2-oxoglutarate = 4-methyl-2-oxopentanoate + L-glutamate [RHEA:18321]
